Gut microbiome atlas model msp_0472: Purine metabolism
Organism: unclassified Clostridiales Family XIII. Incertae Sedis (metagenomic species pangenome msp_0472)
60 reactions.
The model file names no subsystems; reactions are grouped by the subsystem or pathway that their identifiers have in BiGG, VMH, KEGG or MetaCyc, so a group may be only a fragment of its pathway.

- H2O + ATP => ADP + Phosphate + H+ in the cytosol. ATP phosphohydrolase (protein-secreting) (EC 3.6.1.3, 3.6.1.5, 3.6.1.8, 3.6.1.15, 3.6.3.1, 3.6.3.2, 3.6.3.3, 3.6.3.4, 3.6.3.5, 3.6.3.6, 3.6.3.7, 3.6.3.8, 3.6.3.9, 3.6.3.10, 3.6.3.11, 3.6.3.12, 3.6.3.14, 3.6.3.15, 3.6.3.16, 3.6.3.17, 3.6.3.18, 3.6.3.19, 3.6.3.20, 3.6.3.21, 3.6.3.22, 3.6.3.23, 3.6.3.24, 3.6.3.25, 3.6.3.26, 3.6.3.27, 3.6.3.28, 3.6.3.29, 3.6.3.30, 3.6.3.31, 3.6.3.32, 3.6.3.33, 3.6.3.34, 3.6.3.35, 3.6.3.36, 3.6.3.37, 3.6.3.38, 3.6.3.39, 3.6.3.40, 3.6.3.41, 3.6.3.42, 3.6.3.43, 3.6.3.44, 3.6.3.46, 3.6.3.47, 3.6.3.48, 3.6.3.49, 3.6.3.50, 3.6.3.51, 3.6.3.52, 3.6.3.53, 3.6.4.1, 3.6.4.2, 3.6.4.3, 3.6.4.4, 3.6.4.5, 3.6.4.6, 3.6.4.7, 3.6.4.8, 3.6.4.9, 3.6.4.10, 3.6.4.11, 3.6.1.-), no gene assigned.
- ATP => PPi + cAMP in the cytosol. ATP pyrophosphate-lyase (cyclizing) (EC 4.6.1.1), no gene assigned.
- ATP + AMP <=> 2 ADP in the cytosol. ATP:AMP phosphotransferase (EC 2.7.4.3), no gene assigned.
- ATP + CO2 + NH3 <=> ADP + H+ + Carbamoylphosphate in the cytosol. ATP:carbamate phosphotransferase (EC 2.7.2.2), no gene assigned.
- H2O + AMP <=> ribose-5-phosphate + Adenine in the cytosol. AMP phosphoribohydrolase (EC 3.2.2.4), no gene assigned.
- PRPP + Adenine => PPi + AMP in the cytosol. AMP:pyrophosphate phosphoribosyltransferase (EC 2.4.2.7, 2.4.2.8), no gene assigned.
- H2O + H+ + Adenine => NH3 + HYXN in the cytosol. Adenine aminohydrolase (EC 3.5.4.2), no gene assigned.
- PRPP + HYXN => PPi + IMP in the cytosol. IMP:pyrophosphate phosphoribosyltransferase (EC 2.4.2.8), no gene assigned.
- H2O + IMP => Phosphate + H+ + Inosine in the cytosol. Inosine 5'-monophosphate phosphohydrolase (EC 3.1.3.5, 3.1.3.5), no gene assigned.
- Phosphate + H+ + Inosine <=> HYXN + Ribose 1-phosphate in the cytosol. inosine:orthophosphate ribosyltransferase (EC 2.4.2.1, 2.4.2.15), no gene assigned.
- Phosphate + H+ + Deoxyinosine <=> HYXN + deoxyribose-1-phosphate in the cytosol. Deoxyinosine:orthophosphate ribosyltransferase (EC 2.4.2.1, 2.4.2.4), no gene assigned.
- Phosphate + H+ + Deoxyguanosine <=> Guanine + deoxyribose-1-phosphate in the cytosol. Deoxyguanosine:orthophosphate ribosyltransferase (EC 2.4.2.1, 2.4.2.4), no gene assigned.
- PRPP + Guanine => PPi + GMP in the cytosol. GMP:pyrophosphate phosphoribosyltransferase (EC 2.4.2.7, 2.4.2.8, 2.4.2.22), no gene assigned.
- ATP + GMP <=> ADP + GDP in the cytosol. ATP:(d)GMP phosphotransferase (EC 2.7.4.8), no gene assigned.
- H2O + GMP => Phosphate + H+ + Guanosine in the cytosol. Guanosine 5'-monophosphate phosphohydrolase (EC 3.1.3.5, 3.1.3.5), no gene assigned.
- Phosphate + H+ + Guanosine <=> Guanine + Ribose 1-phosphate in the cytosol. guanosine:orthophosphate ribosyltransferase (EC 2.4.2.1, 2.4.2.15), no gene assigned.
- H2O + H+ + Guanine => NH3 + XAN in the cytosol. Guanine aminohydrolase (EC 3.5.4.3), no gene assigned.
- PRPP + XAN => PPi + XMP in the cytosol. XMP:pyrophosphate phosphoribosyltransferase (EC 2.4.2.22, 2.4.2.8), no gene assigned.
- H2O + NAD + IMP <=> NADH + H+ + XMP in the cytosol. IMP:NAD+ oxidoreductase (EC 1.1.1.205), no gene assigned.
- ATP + NH3 + XMP <=> PPi + AMP + H+ + GMP in the cytosol. Xanthosine-5'-phosphate:ammonia ligase (AMP-forming) (EC 6.3.4.1, 6.3.5.2), no gene assigned.
- H2O + ATP + L-Glutamine + XMP => PPi + AMP + L-Glutamate + H+ + GMP in the cytosol. Xanthosine-5'-phosphate:L-glutamine amido-ligase (AMP-forming) (EC 6.3.5.2), no gene assigned.
- H2O + XMP => Phosphate + H+ + Xanthosine in the cytosol. Xanthosine 5'-phosphate phosphohydrolase (EC 3.1.3.5, 3.1.3.5), no gene assigned.
- Phosphate + H+ + Xanthosine <=> XAN + Ribose 1-phosphate in the cytosol. Xanthosine:orthophosphate ribosyltransferase (EC 2.4.2.1), no gene assigned.
- Phosphate + H+ + Adenosine <=> Adenine + Ribose 1-phosphate in the cytosol. Adenosine:orthophosphate ribosyltransferase (EC 2.4.2.1), no gene assigned.
- Phosphate + H+ + Deoxyadenosine <=> Adenine + deoxyribose-1-phosphate in the cytosol. Deoxyadenosine:orthophosphate ribosyltransferase (EC 2.4.2.1, 2.4.2.4), no gene assigned.
- H2O + IMP <=> FAICAR in the cytosol. IMP 1,2-hydrolase (decyclizing) (EC 3.5.4.10), no gene assigned.
- GTP + L-Aspartate + IMP <=> Phosphate + GDP + 2 H+ + Adenylosuccinate in the cytosol. IMP:L-aspartate ligase (GDP-forming) (EC 6.3.4.4), no gene assigned.
- Adenylosuccinate <=> AMP + Fumarate in the cytosol. N6-(1,2-Dicarboxyethyl)AMP AMP-lyase (EC 4.3.2.2), no gene assigned.
- SAICAR <=> Fumarate + AICAR in the cytosol. 1-(5'-Phosphoribosyl)-5-amino-4-(N-succinocarboxamide)-imidazole (EC 4.3.2.2), no gene assigned.
- 10-Formyltetrahydrofolate + AICAR => Tetrahydrofolate + FAICAR in the cytosol. 10-Formyltetrahydrofolate:5'-phosphoribosyl-5-amino-4- (EC 2.1.2.3), no gene assigned.
- H2O + AMP => Phosphate + H+ + Adenosine in the cytosol. Adenosine 5'-monophosphate phosphohydrolase (EC 3.1.3.5, 3.1.3.5), no gene assigned.
- ATP + GDP <=> ADP + GTP in the cytosol. ATP:nucleoside-diphosphate phosphatransferase (EC 2.7.4.6), no gene assigned.
- ATP + NDP <=> ADP + NTP in the cytosol. ATP:nucleoside-diphosphate phosphatransferase (EC 2.7.4.6), no gene assigned.
- H2O + GTP => PPi + GMP in the cytosol. Guanosine 5'-triphosphate pyrophosphohydrolase (EC 3.6.1.8, 3.6.1.19), no gene assigned.
- ATP + GTP => AMP + Guanosine 5'-triphosphate,3'-diphosphate in the cytosol. ATP:GTP 3'-pyrophosphotransferase (EC 2.7.6.5), no gene assigned.
- H2O + Guanosine 5'-triphosphate,3'-diphosphate => Phosphate + H+ + Guanosine 3',5'-bis(diphosphate) in the cytosol. Guanosine 3'-diphosphate 5'-triphosphate 5'-phosphohydrolase (EC 3.6.1.11, 3.6.1.40), no gene assigned.
- H2O + Guanosine 3',5'-bis(diphosphate) => PPi + GDP in the cytosol. Guanosine-3',5'-bis(diphosphate) 3'-pyrophosphohydrolase (EC 3.1.7.2), no gene assigned.
- GDP + Phosphoenolpyruvate => Pyruvate + GTP in the cytosol. GTP:pyruvate O2-phosphotransferase (EC 2.7.1.40), no gene assigned.
- GTP => PPi + cGMP in the cytosol. GTP pyrophosphate-lyase (cyclizing) (EC 4.6.1.1, 4.6.1.2), no gene assigned.
- ATP + IDP <=> ADP + ITP in the cytosol. ATP:nucleoside-diphosphate phosphatransferase (EC 2.7.4.6), no gene assigned.
- H2O + ITP => PPi + IMP in the cytosol. Inosine 5'-triphosphate pyrophosphohydrolase (EC 3.6.1.8, 3.6.1.19), no gene assigned.
- H2O + ADPribose => AMP + ribose-5-phosphate in the cytosol. ADPribose ribophosphohydrolase (EC 3.6.1.13), no gene assigned.
- H2O + L-Glutamine + PRPP => PPi + L-Glutamate + 5-Phosphoribosylamine in the cytosol. 5-Phosphoribosylamine:pyrophosphate phosphoribosyltransferase (EC 2.4.2.14), no gene assigned.
- ATP + Glycine + 5-Phosphoribosylamine => ADP + Phosphate + H+ + GAR in the cytosol. 5-Phospho-D-ribosylamine:glycine ligase (ADP-forming) (EC 6.3.4.13), no gene assigned.
- 10-Formyltetrahydrofolate + GAR => H+ + Tetrahydrofolate + N-Formyl-GAR in the cytosol. 10-Formyltetrahydrofolate:5'-phosphoribosylglycinamide (EC 2.1.2.2), no gene assigned.
- H2O + ATP + L-Glutamine + N-Formyl-GAR => ADP + Phosphate + L-Glutamate + H+ + 5'-Phosphoribosylformylglycinamidine in the cytosol. 5'-Phosphoribosylformylglycinamide:L-glutamine amido-ligase (EC 6.3.5.3), no gene assigned.
- ATP + 5'-Phosphoribosylformylglycinamidine <=> ADP + Phosphate + H+ + AIR in the cytosol. 2-(Formamido)-N1-(5-phosphoribosyl)acetamidine cyclo-ligase (EC 6.3.3.1), no gene assigned.
- H2O + XTP => PPi + XMP in the cytosol. XTP pyrophosphohydrolase (EC 3.6.1.19), no gene assigned.
- ATP + dIDP <=> ADP + dITP in the cytosol. ATP:nucleoside-diphosphate phosphatransferase (EC 2.7.4.6), no gene assigned.
- H2O + dITP => PPi + dIMP in the cytosol. 2'-Deoxyinosine-5'-triphosphate pyrophosphohydrolase (EC 3.6.1.19), no gene assigned.
- PRPP + 5-Amino-4-imidazolecarboxyamide => PPi + AICAR in the cytosol. 1-(5'-Phosphoribosyl)-5-amino-4-imidazolecarboxamide:pyrophosphate (EC 2.4.2.7), no gene assigned.
- ATP + L-Aspartate + 5'-Phosphoribosyl-4-carboxy-5-aminoimidazole => ADP + Phosphate + 2 H+ + SAICAR in the cytosol. 1-(5-Phosphoribosyl)-5-amino-4-carboxyimidazole:L-aspartate ligase (EC 6.3.2.6), no gene assigned.
- 5'-Phosphoribosyl-4-carboxy-5-aminoimidazole => H+ + 5-phosphoribosyl-5-carboxyaminoimidazole in the cytosol. 5-carboxyamino-1-(5-phospho-D-ribosyl)imidazole carboxymutase (EC 5.4.99.18), no gene assigned.
- GTP + trdrd => H2O + dGTP + trdox in the cytosol. Ribonucleotide reductase: GTP (EC 1.17.4.2), no gene assigned.
- H2O + dGTP => PPi + dGMP in the cytosol. 2'-Deoxyguanosine 5'-triphosphate pyrophosphohydrolase (EC 3.6.1.19), no gene assigned.
- H2O + dGMP => Phosphate + H+ + Deoxyguanosine in the cytosol. 2'-Deoxyguanosine 5'-monophosphate phosphohydrolase (EC 3.1.3.5, 3.1.3.5), no gene assigned.
- H+ + Deoxyguanosine + Triphosphate => H2O + dGTP in the cytosol. dGTP triphosphohydrolase (EC 3.1.5.1), no gene assigned.
- ATP + dGDP <=> ADP + dGTP in the cytosol. ATP:nucleoside-diphosphate phosphatransferase (EC 2.7.4.6), no gene assigned.
- ATP + dGMP <=> ADP + dGDP in the cytosol. ATP:(d)GMP phosphotransferase (EC 2.7.4.12, 2.7.4.8), no gene assigned.
- Phosphoenolpyruvate + dGDP => Pyruvate + dGTP in the cytosol. dATP:pyruvate O2-phosphotransferase (EC 2.7.1.40), no gene assigned.